L-lysine biosynthesis via DAP pathway in Blastococcus tunisiensis

Class: Amino-acid biosynthesis. Proteins placed by automatic annotation (unreviewed entries).

Sub-pathway: (S)-tetrahydrodipicolinate from L-aspartate
Step 1 of 4: aspartate kinase (EC 2.7.2.4). Genes: SAMN05216574_10295 (A0A1I1XIY3)
  L-aspartate + ATP = 4-phospho-L-aspartate + ADP [RHEA:23776]
Step 2 of 4: aspartate-semialdehyde dehydrogenase (EC 1.2.1.11). Genes: asd (SAMN05216574_10296, A0A1I1XJ68)
  L-aspartate 4-semialdehyde + phosphate + NADP(+) = 4-phospho-L-aspartate + NADPH + H(+) [RHEA:24284]
Step 3 of 4: 4-hydroxy-tetrahydrodipicolinate synthase (EC 4.3.3.7). Genes: dapA (SAMN05216574_104295, A0A1I2BX56)
  L-aspartate 4-semialdehyde + pyruvate = (2S,4S)-4-hydroxy-2,3,4,5-tetrahydrodipicolinate + H2O + H(+) [RHEA:34171]
Step 4 of 4: 4-hydroxy-tetrahydrodipicolinate reductase (EC 1.17.1.8). Genes: dapB (SAMN05216574_105294, A0A1I2D5E6)
  (S)-2,3,4,5-tetrahydrodipicolinate + NAD(+) + H2O = (2S,4S)-4-hydroxy-2,3,4,5-tetrahydrodipicolinate + NADH + H(+) [RHEA:35323]
  (S)-2,3,4,5-tetrahydrodipicolinate + NADP(+) + H2O = (2S,4S)-4-hydroxy-2,3,4,5-tetrahydrodipicolinate + NADPH + H(+) [RHEA:35331]

Sub-pathway: LL-2,6-diaminopimelate from (S)-tetrahydrodipicolinate (succinylase route)
Step 1 of 3: 2,3,4,5-tetrahydropyridine-2,6-dicarboxylate N-succinyltransferase (EC 2.3.1.117). Genes: dapD (SAMN05216574_11290, A0A1I2I7Z5)
  (S)-2,3,4,5-tetrahydrodipicolinate + succinyl-CoA + H2O = (S)-2-succinylamino-6-oxoheptanedioate + CoA [RHEA:17325]

Sub-pathway: DL-2,6-diaminopimelate from LL-2,6-diaminopimelate
Step 1 of 1: diaminopimelate epimerase (EC 5.1.1.7). Genes: dapF (SAMN05216574_104261, A0A1I2BT62)
  (2S,6S)-2,6-diaminopimelate = meso-2,6-diaminopimelate [RHEA:15393]

Sub-pathway: L-lysine from DL-2,6-diaminopimelate
Step 1 of 1: diaminopimelate decarboxylase (EC 4.1.1.20). Genes: lysA (SAMN05216574_10593, A0A1I2CJA4)
  meso-2,6-diaminopimelate + H(+) = L-lysine + CO2 [RHEA:15101]
